Membrane Lipid Metabolism in Mycoplasma pirum ATCC 25960
Subsystem of EMBL GEMs Mycoplasma pirum ATCC 25960, a genome-scale metabolic model of Mycoplasma pirum ATCC 25960. It holds 11 reactions.
The model file names no subsystems; reactions are grouped by the subsystem or pathway that their identifiers have in BiGG, VMH, KEGG or MetaCyc, so a group may be only a fragment of its pathway.

1. Acetyl-CoA acyltransferase (hexadecanoyl-CoA), (r) (ACACT8r)
   3-Oxooctadecanoyl-CoA + CoA <=> Acetyl-CoA + Palmitoyl-CoA (n-C16:0CoA)  (cytosol)

2. Acetyl-CoA C-acetyltransferase (ACACT1r), EC 2.3.1.9
   2 Acetyl-CoA <=> Acetoacetyl-CoA + CoA  (cytosol)

3. Acetyl-CoA C-acyltransferase (tetradecanoyl-CoA) (r) (ACACT7r), EC 2.3.1.9
   Acetyl-CoA + Tetradecanoyl-CoA (n-C14:0CoA) <=> 3-Oxohexadecanoyl-CoA + CoA  (cytosol)

4. 3-hydroxyacyl-CoA dehydrogenase (3-oxohexadecanoyl-CoA) (HACD7), EC 1.1.1.35
   3-Oxohexadecanoyl-CoA + H+ + NADH <=> (S)-3-Hydroxyhexadecanoyl-CoA + NAD+  (cytosol)

5. 3-hydroxyacyl-CoA dehydratase (3-hydroxyhexadecanoyl-CoA) (ECOAH7), EC 4.2.1.74
   (S)-3-Hydroxyhexadecanoyl-CoA <=> H2O + Trans-Hexadec-2-enoyl-CoA  (cytosol)

6. 3-cis-2-trans-enoyl-CoA isomerase (CTECOAI7), EC 5.3.3.8
   Hexadecenoyl-CoA (n-C16:1CoA) <=> Trans-Hexadec-2-enoyl-CoA  (cytosol)

7. Acetyl-CoA carboxylase (ACCOAC), EC 6.4.1.2
   Acetyl-CoA + ATP + Bicarbonate => ADP + H+ + Malonyl-CoA + Phosphate  (cytosol)

8. Malonyl-CoA-ACP transacylase (MCOATA), EC 2.3.1.86
   Acyl carrier protein + Malonyl-CoA <=> CoA + Malonyl-[acyl-carrier protein]  (cytosol)

9. 3-cis-2-trans-enoyl-CoA isomerase (CTECOAI8), EC 5.3.3.8
   Octadecenoyl-CoA (n-C18:1CoA) <=> Trans-Octadec-2-enoyl-CoA  (cytosol)

10. 3-hydroxyacyl-CoA dehydratase (3-hydroxyoctadecanoyl-CoA) (ECOAH8), EC 4.2.1.134
   (S)-3-Hydroxyoctadecanoyl-CoA <=> H2O + Trans-Octadec-2-enoyl-CoA  (cytosol)

11. 3-hydroxyacyl-CoA dehydrogenase (3-oxooctadecanoyl-CoA), peroxisomal (HACD8), EC 1.1.1.35
   3-Oxooctadecanoyl-CoA + H+ + NADH <=> (S)-3-Hydroxyoctadecanoyl-CoA + NAD+  (cytosol)